2-deoxy-D-ribose 1-phosphate degradation in Actinomyces respiraculi

Class: Carbohydrate degradation. Proteins placed by automatic annotation (unreviewed entries).

Sub-pathway: D-glyceraldehyde 3-phosphate and acetaldehyde from 2-deoxy-alpha-D-ribose 1-phosphate
Step 2 of 2: deoxyribose-phosphate aldolase (EC 4.1.2.4). Genes: deoC (ID810_04035, A0A7T0LLR2)
  2-deoxy-D-ribose 5-phosphate = D-glyceraldehyde 3-phosphate + acetaldehyde [RHEA:12821]
